Purine metabolism - Martelella endophytica
KEGG pathway mey00230
Organism: Martelella endophytica (Prokaryotes > Bacteria > Alphaproteobacteria > Martelella)
Derived from the reference map by orthology, which does not show that the pathway is active here.
Class: Metabolism > Nucleotide metabolism

De novo purine biosynthesis, PRPP + glutamine => IMP (module M00048, complete in this genome):
1) 5-Phospho-alpha-D-ribose 1-diphosphate + L-Glutamine => 5-Phosphoribosylamine. 5-Phosphoribosylamine + Diphosphate + L-Glutamate <=> L-Glutamine + 5-Phospho-alpha-D-ribose 1-diphosphate + H2O (R01072, EC 2.4.2.14). Catalysed by amidophosphoribosyltransferase: TM49_14565.
2) 5-Phosphoribosylamine => 5'-Phosphoribosylglycinamide. ATP + 5-Phosphoribosylamine + Glycine <=> ADP + Orthophosphate + 5'-Phosphoribosylglycinamide (R04144, EC 6.3.4.13). Catalysed by phosphoribosylamine---glycine ligase: TM49_05515.
3) 5'-Phosphoribosylglycinamide => 5'-Phosphoribosyl-N-formylglycinamide. 10-Formyltetrahydrofolate + 5'-Phosphoribosylglycinamide <=> Tetrahydrofolate + 5'-Phosphoribosyl-N-formylglycinamide (R04325, EC 2.1.2.2). Catalysed by phosphoribosylglycinamide formyltransferase 1: TM49_10685.
4) 5'-Phosphoribosyl-N-formylglycinamide => 2-(Formamido)-N1-(5'-phosphoribosyl)acetamidine. ATP + 5'-Phosphoribosyl-N-formylglycinamide + L-Glutamine + H2O <=> ADP + Orthophosphate + 2-(Formamido)-N1-(5'-phosphoribosyl)acetamidine + L-Glutamate (R04463, EC 6.3.5.3). Catalysed by phosphoribosylformylglycinamidine synthase subunit PurS: TM49_16690; phosphoribosylformylglycinamidine synthase subunit PurQ / glutaminase: TM49_16695; phosphoribosylformylglycinamidine synthase subunit PurL: TM49_13395.
5) 2-(Formamido)-N1-(5'-phosphoribosyl)acetamidine => Aminoimidazole ribotide. ATP + 2-(Formamido)-N1-(5'-phosphoribosyl)acetamidine <=> ADP + Orthophosphate + Aminoimidazole ribotide (R04208, EC 6.3.3.1). Catalysed by phosphoribosylformylglycinamidine cyclo-ligase: TM49_10690.
6) Aminoimidazole ribotide => 5-Carboxyamino-1-(5-phospho-D-ribosyl)imidazole. ATP + Aminoimidazole ribotide + HCO3- <=> ADP + Orthophosphate + 5-Carboxyamino-1-(5-phospho-D-ribosyl)imidazole (R07404, EC 6.3.4.18). Catalysed by 5-(carboxyamino)imidazole ribonucleotide synthase: TM49_02325.
7) 5-Carboxyamino-1-(5-phospho-D-ribosyl)imidazole <=> 1-(5-Phospho-D-ribosyl)-5-amino-4-imidazolecarboxylate (R07405, EC 5.4.99.18). Catalysed by 5-(carboxyamino)imidazole ribonucleotide mutase: purE (TM49_02330).
8) 1-(5-Phospho-D-ribosyl)-5-amino-4-imidazolecarboxylate <=> 1-(5'-Phosphoribosyl)-5-amino-4-(N-succinocarboxamide)-imidazole. ATP + 1-(5-Phospho-D-ribosyl)-5-amino-4-imidazolecarboxylate + L-Aspartate <=> ADP + Orthophosphate + 1-(5'-Phosphoribosyl)-5-amino-4-(N-succinocarboxamide)-imidazole (R04591, EC 6.3.2.6). Catalysed by phosphoribosylaminoimidazole-succinocarboxamide synthase: TM49_03020, TM49_16685.
9) 1-(5'-Phosphoribosyl)-5-amino-4-(N-succinocarboxamide)-imidazole <=> 1-(5'-Phosphoribosyl)-5-amino-4-imidazolecarboxamide. 1-(5'-Phosphoribosyl)-5-amino-4-(N-succinocarboxamide)-imidazole <=> Fumarate + 1-(5'-Phosphoribosyl)-5-amino-4-imidazolecarboxamide (R04559, EC 4.3.2.2). Catalysed by adenylosuccinate lyase: TM49_14210.
10) 1-(5'-Phosphoribosyl)-5-amino-4-imidazolecarboxamide => 1-(5'-Phosphoribosyl)-5-formamido-4-imidazolecarboxamide. 10-Formyltetrahydrofolate + 1-(5'-Phosphoribosyl)-5-amino-4-imidazolecarboxamide <=> Tetrahydrofolate + 1-(5'-Phosphoribosyl)-5-formamido-4-imidazolecarboxamide (R04560, EC 2.1.2.3). Catalysed by phosphoribosylaminoimidazolecarboxamide formyltransferase / IMP cyclohydrolase: purH (TM49_20835).
11) 1-(5'-Phosphoribosyl)-5-formamido-4-imidazolecarboxamide <=> IMP. IMP + H2O <=> 1-(5'-Phosphoribosyl)-5-formamido-4-imidazolecarboxamide (R01127, EC 3.5.4.10). Catalysed by phosphoribosylaminoimidazolecarboxamide formyltransferase / IMP cyclohydrolase: purH.

Adenine ribonucleotide degradation, AMP => Urate (module M00958, complete in this genome):
1) AMP => IMP. Reaction R00181. No gene is listed for this step.
2) IMP => Inosine. IMP + H2O <=> Inosine + Orthophosphate (R01126, EC 3.1.3.5). Catalysed by 5'/3'-nucleotidase: TM49_18060.
3) From the substrate of step 1: AMP => Adenosine. AMP + H2O <=> Adenosine + Orthophosphate (R00183, EC 3.1.3.5). Catalysed by 5'/3'-nucleotidase: TM49_18060.
4) Adenosine => Inosine. Adenosine + H2O <=> Inosine + Ammonia (R01560, EC 3.5.4.4). Catalysed by adenosine deaminase: TM49_10205; purine-nucleoside/S-methyl-5'-thioadenosine phosphorylase / adenosine deaminase: TM49_10455.
5) Inosine <=> Hypoxanthine. Inosine + Orthophosphate <=> Hypoxanthine + alpha-D-Ribose 1-phosphate (R01863, EC 2.4.2.1). Catalysed by purine-nucleoside phosphorylase: TM49_09225; purine-nucleoside/S-methyl-5'-thioadenosine phosphorylase / adenosine deaminase: TM49_10455.
6) Hypoxanthine => Xanthine. Hypoxanthine + NAD+ + H2O <=> Xanthine + NADH + H+ (R01768, EC 1.17.1.4). Catalysed by xanthine dehydrogenase YagR molybdenum-binding subunit: TM49_03245; xanthine dehydrogenase YagS FAD-binding subunit: TM49_03250; xanthine dehydrogenase small subunit: TM49_02105; xanthine dehydrogenase large subunit: TM49_02110; xanthine dehydrogenase YagT iron-sulfur-binding subunit: TM49_03255.
7) Xanthine => Urate. Xanthine + NAD+ + H2O <=> Urate + NADH + H+ (R02103, EC 1.17.1.4). Catalysed by xanthine dehydrogenase YagR molybdenum-binding subunit: TM49_03245; xanthine dehydrogenase YagS FAD-binding subunit: TM49_03250; xanthine dehydrogenase small subunit: TM49_02105; xanthine dehydrogenase large subunit: TM49_02110; xanthine dehydrogenase YagT iron-sulfur-binding subunit: TM49_03255.

Guanine ribonucleotide biosynthesis, IMP => GDP,GTP (module M00050, complete in this genome):
1) IMP => Xanthosine 5'-phosphate. IMP + NAD+ + H2O <=> Xanthosine 5'-phosphate + NADH + H+ (R01130, EC 1.1.1.205). Catalysed by IMP dehydrogenase: TM49_02205.
2) Xanthosine 5'-phosphate => GMP. ATP + Xanthosine 5'-phosphate + Ammonia <=> AMP + Diphosphate + GMP (R01230, EC 6.3.5.2). Catalysed by GMP synthase (glutamine-hydrolysing): guaA (TM49_08730), TM49_21710. Alternatively: ATP + Xanthosine 5'-phosphate + L-Glutamine + H2O <=> AMP + Diphosphate + GMP + L-Glutamate (R01231, EC 6.3.5.2). Catalysed by GMP synthase (glutamine-hydrolysing): guaA, TM49_21710.
3) GMP <=> GDP. ATP + GMP <=> ADP + GDP (R00332, EC 2.7.4.8). Catalysed by guanylate kinase: TM49_14665.
4) GDP <=> GTP. ATP + GDP <=> ADP + GTP (R00330, EC 2.7.4.6). Catalysed by nucleoside-diphosphate kinase: ndk (TM49_15315).

Adenine ribonucleotide biosynthesis, IMP => ADP,ATP (module M00049, complete in this genome):
1) IMP => N6-(1,2-Dicarboxyethyl)-AMP. GTP + IMP + L-Aspartate <=> GDP + Orthophosphate + N6-(1,2-Dicarboxyethyl)-AMP (R01135, EC 6.3.4.4). Catalysed by adenylosuccinate synthase: TM49_09140.
2) N6-(1,2-Dicarboxyethyl)-AMP => AMP. N6-(1,2-Dicarboxyethyl)-AMP <=> Fumarate + AMP (R01083, EC 4.3.2.2). Catalysed by adenylosuccinate lyase: TM49_14210.
3) AMP <=> ADP. ATP + AMP <=> 2 ADP (R00127, EC 2.7.4.3). Catalysed by adenylate kinase: TM49_19870.
4) ADP <=> ATP. ATP + NDP <=> ADP + Nucleoside triphosphate (R00331, EC 2.7.4.6). Catalysed by nucleoside-diphosphate kinase: ndk.

Deoxyribonucleotide biosynthesis, ADP/GDP/CDP/UDP => dATP/dGTP/dCTP/dUTP (module M00053, complete in this genome):
1) ADP => dADP. dADP + Thioredoxin disulfide + H2O <=> Thioredoxin + ADP (R02017, EC 1.17.4.1). Catalysed by ribonucleoside-diphosphate reductase alpha chain: TM49_05850; ribonucleoside-diphosphate reductase beta chain: TM49_05845.
2) dADP <=> dATP. ATP + dADP <=> ADP + dATP (R01137, EC 2.7.4.6). Catalysed by nucleoside-diphosphate kinase: ndk.
3) New starting compound: GDP => dGDP. dGDP + Thioredoxin disulfide + H2O <=> GDP + Thioredoxin (R02019, EC 1.17.4.1). Catalysed by ribonucleoside-diphosphate reductase alpha chain: TM49_05850; ribonucleoside-diphosphate reductase beta chain: TM49_05845.
4) dGDP <=> dGTP. ATP + dGDP <=> ADP + dGTP (R01857, EC 2.7.4.6). Catalysed by nucleoside-diphosphate kinase: ndk.
5) New starting compound: CDP => dCDP. dCDP + Thioredoxin disulfide + H2O <=> Thioredoxin + CDP (R02024, EC 1.17.4.1). Catalysed by ribonucleoside-diphosphate reductase alpha chain: TM49_05850; ribonucleoside-diphosphate reductase beta chain: TM49_05845.
6) dCDP => dCTP. ATP + dCDP <=> ADP + dCTP (R02326, EC 2.7.4.6). Catalysed by nucleoside-diphosphate kinase: ndk.
7) New starting compound: UDP => dUDP. dUDP + Thioredoxin disulfide + H2O <=> Thioredoxin + UDP (R02018, EC 1.17.4.1). Catalysed by ribonucleoside-diphosphate reductase alpha chain: TM49_05850; ribonucleoside-diphosphate reductase beta chain: TM49_05845.
8) dUDP => dUTP. ATP + dUDP <=> ADP + dUTP (R02331, EC 2.7.4.6). Catalysed by nucleoside-diphosphate kinase: ndk.

Guanine ribonucleotide degradation, GMP => Urate (module M00959, complete in this genome):
1) GMP => Guanosine. GMP + H2O <=> Guanosine + Orthophosphate (R01227, EC 3.1.3.5). Catalysed by 5'/3'-nucleotidase: TM49_18060.
2) Guanosine <=> Guanine. Guanosine + Orthophosphate <=> Guanine + alpha-D-Ribose 1-phosphate (R02147, EC 2.4.2.1). Catalysed by purine-nucleoside phosphorylase: TM49_09225; purine-nucleoside/S-methyl-5'-thioadenosine phosphorylase / adenosine deaminase: TM49_10455.
3) Guanine => Xanthine. Guanine + H2O <=> Xanthine + Ammonia (R01676, EC 3.5.4.3). Catalysed by guanine deaminase: TM49_02125.
4) Xanthine => Urate. Reaction R02103 (TM49_03245, TM49_03250, TM49_02105, TM49_02110, TM49_03255), as in step 7 of module M00958.

Purine degradation, xanthine => urea (module M00546, partly present):
1) Xanthine => Urate. Reaction R02103 (TM49_03245, TM49_03250, TM49_02105, TM49_02110, TM49_03255), as in step 7 of module M00958.
2) Urate => 5-Hydroxyisourate. Urate + NADH + H+ + Oxygen <=> 5-Hydroxyisourate + NAD+ + H2O (R09514, EC 1.14.13.113). Catalysed by FAD-dependent urate hydroxylase: TM49_08025.
3) 5-Hydroxyisourate => 5-Hydroxy-2-oxo-4-ureido-2,5-dihydro-1H-imidazole-5-carboxylate. 5-Hydroxyisourate + H2O <=> 5-Hydroxy-2-oxo-4-ureido-2,5-dihydro-1H-imidazole-5-carboxylate (R06601, EC 3.5.2.17). Catalysed by 5-hydroxyisourate hydrolase: TM49_02140.
4) 5-Hydroxy-2-oxo-4-ureido-2,5-dihydro-1H-imidazole-5-carboxylate => (S)-Allantoin. Reaction R06604. No gene is listed for this step.
5) (S)-Allantoin <=> Allantoate. (S)-Allantoin + H2O <=> Allantoate (R02425, EC 3.5.2.5). Catalysed by allantoinase: TM49_05205, TM49_12375; allantoinase: TM49_02160.
6) Allantoate <=> Urea. Allantoate + H2O <=> (S)-Ureidoglycolate + Urea (R02422, EC 3.5.3.4). Catalysed by allantoicase: TM49_02150.

Further reactions:
D-Ribose 5-phosphate => 5-Phospho-alpha-D-ribose 1-diphosphate. ATP + D-Ribose 5-phosphate <=> AMP + 5-Phospho-alpha-D-ribose 1-diphosphate (R01049, EC 2.7.6.1). Catalysed by ribose-phosphate pyrophosphokinase: TM49_10440.
1-(5'-Phosphoribosyl)-5-amino-4-imidazolecarboxamide <=> 5-Amino-4-imidazolecarboxyamide. 1-(5'-Phosphoribosyl)-5-amino-4-imidazolecarboxamide + Diphosphate <=> 5-Amino-4-imidazolecarboxyamide + 5-Phospho-alpha-D-ribose 1-diphosphate (R04378, EC 2.4.2.7). Catalysed by adenine phosphoribosyltransferase: TM49_10390.
AMP => Adenine. AMP + H2O <=> Adenine + D-Ribose 5-phosphate (R00182, EC 3.2.2.4). Catalysed by AMP nucleosidase: TM49_18405.
Adenine => Hypoxanthine. Adenine + H2O <=> Hypoxanthine + Ammonia (R01244, EC 3.5.4.2). Catalysed by adenine deaminase: TM49_02595, TM49_06065, TM49_22345.
Hypoxanthine => IMP. IMP + Diphosphate <=> Hypoxanthine + 5-Phospho-alpha-D-ribose 1-diphosphate (R01132, EC 2.4.2.8). Catalysed by hypoxanthine phosphoribosyltransferase: TM49_20405.
Adenine <=> Deoxyadenosine. Deoxyadenosine + Orthophosphate <=> Adenine + 2-Deoxy-D-ribose 1-phosphate (R02557, EC 2.4.2.1). Catalysed by purine-nucleoside phosphorylase: TM49_09225.
dAMP <=> dADP. ATP + dAMP <=> ADP + dADP (R01547, EC 2.7.4.3). Catalysed by adenylate kinase: TM49_19870.
dAMP <=> Deoxyadenosine. dAMP + H2O <=> Deoxyadenosine + Orthophosphate (R02088, EC 3.1.3.5, 3.1.3.89). Catalysed by 5'/3'-nucleotidase: TM49_18060; 5'-nucleotidase: TM49_14470.
Deoxyadenosine => Deoxyinosine. Deoxyadenosine + H2O <=> Deoxyinosine + Ammonia (R02556, EC 3.5.4.4). Catalysed by adenosine deaminase: TM49_10205.
Deoxyinosine <=> Hypoxanthine. Deoxyinosine + Orthophosphate <=> Hypoxanthine + 2-Deoxy-D-ribose 1-phosphate (R02748, EC 2.4.2.1). Catalysed by purine-nucleoside phosphorylase: TM49_09225.
AMP <=> Adenine. AMP + Diphosphate <=> Adenine + 5-Phospho-alpha-D-ribose 1-diphosphate (R00190, EC 2.4.2.7). Catalysed by adenine phosphoribosyltransferase: TM49_10390.
Adenosine <=> Adenine. Adenosine + Orthophosphate <=> Adenine + alpha-D-Ribose 1-phosphate (R01561, EC 2.4.2.1). Catalysed by purine-nucleoside phosphorylase: TM49_09225; purine-nucleoside/S-methyl-5'-thioadenosine phosphorylase / adenosine deaminase: TM49_10455.
Xanthine => Xanthosine 5'-phosphate. Xanthosine 5'-phosphate + Diphosphate <=> Xanthine + 5-Phospho-alpha-D-ribose 1-diphosphate (R02142, EC 2.4.2.22, 2.4.2.8). Catalysed by hypoxanthine phosphoribosyltransferase: TM49_20405; xanthine phosphoribosyltransferase: TM49_19700.
Xanthosine 5'-phosphate => Xanthosine. Xanthosine 5'-phosphate + H2O <=> Xanthosine + Orthophosphate (R02719, EC 3.1.3.5). Catalysed by 5'/3'-nucleotidase: TM49_18060.
Xanthosine <=> Xanthine. Xanthosine + Orthophosphate <=> Xanthine + alpha-D-Ribose 1-phosphate (R02297, EC 2.4.2.1). Catalysed by purine-nucleoside phosphorylase: TM49_09225.
(S)-Allantoin <=> (R)(-)-Allantoin (R03925, EC 5.1.99.3). Catalysed by allantoin racemase: TM49_03855, TM49_14260.
(S)-Ureidoglycolate <=> Urea + Glyoxylate. (S)-Ureidoglycolate <=> Glyoxylate + Urea (R00776, EC 4.3.2.3). Catalysed by ureidoglycolate lyase: TM49_02145.
Urea => HCO3- + Ammonia. Urea + 2 H2O <=> HCO3- + 2 Ammonia (R13420, EC 3.5.1.5). Catalysed by urease subunit alpha: ureC (TM49_00465); urease subunit beta: ureB (TM49_00475); urease subunit gamma: ureA (TM49_00485).
Carbamoyl phosphate => HCO3- + Ammonia. ATP + Ammonia + HCO3- <=> ADP + Carbamoyl phosphate + H2O (R00150, EC 2.7.2.2). Catalysed by carbamate kinase: TM49_07220.
ATP => AMP. ATP + H2O <=> AMP + Diphosphate (R00087, EC 3.6.1.9). Catalysed by nucleoside triphosphate diphosphatase: TM49_16500.
Guanine => GMP. GMP + Diphosphate <=> Guanine + 5-Phospho-alpha-D-ribose 1-diphosphate (R01229, EC 2.4.2.22, 2.4.2.8). Catalysed by hypoxanthine phosphoribosyltransferase: TM49_20405; xanthine phosphoribosyltransferase: TM49_19700.
dGTP => dGMP. dGTP + H2O <=> dGMP + Diphosphate (R01855, EC 3.6.1.-). Catalysed by XTP/dITP diphosphohydrolase: TM49_19660.
dGMP <=> Deoxyguanosine. dGMP + H2O <=> Deoxyguanosine + Orthophosphate (R01968, EC 3.1.3.5, 3.1.3.89). Catalysed by 5'/3'-nucleotidase: TM49_18060; 5'-nucleotidase: TM49_14470.
dGMP <=> dGDP. ATP + dGMP <=> ADP + dGDP (R02090, EC 2.7.4.8). Catalysed by guanylate kinase: TM49_14665.
N6-Succino-2-amino-2'-deoxyadenylate => dZMP. N6-Succino-2-amino-2'-deoxyadenylate <=> dZMP + Fumarate (R12851, EC 4.3.2.2). Catalysed by adenylosuccinate lyase: TM49_14210.
dZMP => dZDP. dZMP + ATP <=> dZDP + ADP (R12852, EC 2.7.4.8). Catalysed by guanylate kinase: TM49_14665.
dZDP => dZTP. dZDP + ATP <=> dZTP + ADP (R12853, EC 2.7.4.6). Catalysed by nucleoside-diphosphate kinase: ndk.
Deoxyguanosine <=> Guanine. Deoxyguanosine + Orthophosphate <=> Guanine + 2-Deoxy-D-ribose 1-phosphate (R01969, EC 2.4.2.1). Catalysed by purine-nucleoside phosphorylase: TM49_09225.
dGTP => Deoxyguanosine. dGTP + H2O <=> Deoxyguanosine + Triphosphate (R01856, EC 3.1.5.1). Catalysed by dGTPase: TM49_17115, TM49_18115.
GTP => GMP. GTP + H2O <=> GMP + Diphosphate (R00426, EC 3.6.1.9). Catalysed by nucleoside triphosphate diphosphatase: TM49_16500.
GTP => Guanosine 3'-diphosphate 5'-triphosphate. ATP + GTP <=> AMP + Guanosine 3'-diphosphate 5'-triphosphate (R00429, EC 2.7.6.5). Catalysed by GTP diphosphokinase / guanosine-3',5'-bis(diphosphate) 3'-diphosphatase: TM49_14420.
Guanosine 3'-diphosphate 5'-triphosphate <=> Guanosine 3',5'-bis(diphosphate). Guanosine 3'-diphosphate 5'-triphosphate + H2O <=> Guanosine 3',5'-bis(diphosphate) + Orthophosphate (R03409, EC 3.6.1.11, 3.6.1.40). Catalysed by exopolyphosphatase / guanosine-5'-triphosphate,3'-diphosphate pyrophosphatase: TM49_08345, TM49_10710.
Guanosine 3',5'-bis(diphosphate) <=> GDP. Guanosine 3',5'-bis(diphosphate) + H2O <=> GDP + Diphosphate (R00336, EC 3.1.7.2). Catalysed by GTP diphosphokinase / guanosine-3',5'-bis(diphosphate) 3'-diphosphatase: TM49_14420.
IDP <=> ITP. ATP + IDP <=> ADP + ITP (R00722, EC 2.7.4.6). Catalysed by nucleoside-diphosphate kinase: ndk.
ITP => IMP. ITP + H2O <=> IMP + Diphosphate (R00720, EC 3.6.1.66). Catalysed by XTP/dITP diphosphohydrolase: TM49_19660; nucleoside triphosphate diphosphatase: TM49_16500.
alpha-D-Ribose 1-phosphate <=> D-Ribose 5-phosphate (R01057, EC 5.4.2.2, 5.4.2.7). Catalysed by phosphoglucomutase: TM49_01130; phosphopentomutase: TM49_10200.
XTP => Xanthosine 5'-phosphate. XTP + H2O <=> Xanthosine 5'-phosphate + Diphosphate (R02720, EC 3.6.1.66). Catalysed by XTP/dITP diphosphohydrolase: TM49_19660.
dIDP <=> dITP. ATP + dIDP <=> ADP + dITP (R03530, EC 2.7.4.6). Catalysed by nucleoside-diphosphate kinase: ndk.
dITP => 2'-Deoxyinosine 5'-phosphate. dITP + H2O <=> 2'-Deoxyinosine 5'-phosphate + Diphosphate (R03531, EC 3.6.1.66). Catalysed by XTP/dITP diphosphohydrolase: TM49_19660.
2',3'-Cyclic AMP => 3'-AMP. 2',3'-Cyclic AMP + H2O <=> 3'-AMP (R03537, EC 3.1.4.16). Catalysed by 2',3'-cyclic-nucleotide 2'-phosphodiesterase / 3'-nucleotidase: cpdB (TM49_15205); 2',3'-cyclic-nucleotide 2'-phosphodiesterase: TM49_12885.
3'-AMP => Adenosine. 3'-AMP + H2O <=> Adenosine + Orthophosphate (R01562, EC 3.1.3.6). Catalysed by 2',3'-cyclic-nucleotide 2'-phosphodiesterase / 3'-nucleotidase: cpdB; 5'/3'-nucleotidase: TM49_18060.
2',3'-Cyclic GMP => Guanosine 3'-phosphate. 2',3'-Cyclic GMP + H2O <=> Guanosine 3'-phosphate (R05135, EC 3.1.4.16). Catalysed by 2',3'-cyclic-nucleotide 2'-phosphodiesterase / 3'-nucleotidase: cpdB; 2',3'-cyclic-nucleotide 2'-phosphodiesterase: TM49_12885.
Guanosine 3'-phosphate => Guanosine. Guanosine 3'-phosphate + H2O <=> Guanosine + Orthophosphate (R02148, EC 3.1.3.6). Catalysed by 2',3'-cyclic-nucleotide 2'-phosphodiesterase / 3'-nucleotidase: cpdB; 5'/3'-nucleotidase: TM49_18060.
Sulfate => Adenylyl sulfate. ATP + Sulfate <=> Diphosphate + Adenylyl sulfate (R00529, EC 2.7.7.4). Catalysed by bifunctional enzyme CysN/CysC: TM49_16780; sulfate adenylyltransferase subunit 2: TM49_16785.
Adenylyl sulfate => 3'-Phosphoadenylyl sulfate. ATP + Adenylyl sulfate <=> ADP + 3'-Phosphoadenylyl sulfate (R00509, EC 2.7.1.25). Catalysed by bifunctional enzyme CysN/CysC: TM49_16780.

Modules complete in this genome:
De novo purine biosynthesis, PRPP + glutamine => IMP (M00048)
Adenine ribonucleotide biosynthesis, IMP => ADP,ATP (M00049)
Guanine ribonucleotide biosynthesis, IMP => GDP,GTP (M00050)
Deoxyribonucleotide biosynthesis, ADP/GDP/CDP/UDP => dATP/dGTP/dCTP/dUTP (M00053)
PRPP biosynthesis, ribose-5P => PRPP (M00005)
Guanine ribonucleotide degradation, GMP => Urate (M00959)
Adenine ribonucleotide degradation, AMP => Urate (M00958)
